FAD biosynthesis in Lactococcus cremoris

Class: Cofactor biosynthesis. Proteins placed by automatic annotation (unreviewed entries).

Sub-pathway: FAD from FMN
Step 1 of 1: FAD synthase (EC 2.7.7.2); riboflavin kinase (EC 2.7.1.26). Genes: ribC (AB996_1290, Q5WPQ3)
  FMN + ATP + H(+) = FAD + diphosphate [RHEA:17237]
  riboflavin + ATP = FMN + ADP + H(+) [RHEA:14357]
